Organism: Syntrophobacter fumaroxidans MPOB. Proteins placed by automatic annotation (unreviewed entries).

Sub-pathway: phosphatidylethanolamine from CDP-diacylglycerol
Step 2 of 2: phosphatidylserine decarboxylase (EC 4.1.1.65). Genes: psd (Sfum_2985, A0LMK7)
  a 1,2-diacyl-sn-glycero-3-phospho-L-serine + H(+) = a 1,2-diacyl-sn-glycero-3-phosphoethanolamine + CO2 [RHEA:20828]

Pathway: phosphatidylethanolamine biosynthesis (phospholipid metabolism) in Syntrophobacter fumaroxidans MPOB.
